Organism: Oreocharis arfaki. Proteins placed by automatic annotation (unreviewed entries).

Other members. Genes: Th_0 (OREARF_R08130, A0A7K6JM73)

Pathway: dopamine biosynthesis (catecholamine biosynthesis) in Oreocharis arfaki.
